Regulation of actin cytoskeleton - Carlito syrichta (Philippine tarsier)
KEGG pathway csyr04810
Organism: Carlito syrichta (Philippine tarsier) (Eukaryotes > Animals > Mammals > Primates)
Projected from a reference pathway through KEGG orthologs, so not all of it need apply to this organism.
Class: Cellular Processes > Cell motility

Interactions and regulation (reference wiring, genes placed by orthology):
  Key: -> activation, -| inhibition, => induced expression, =| repressed expression, --- binding, -+- dissociation, ..> indirect effect, -/- lost interaction, ... state change.
  1-Acyl-sn-glycerol 3-phosphate -> LPAR1/LPAR2/LPAR4
  LPAR1/LPAR2/LPAR4 -> GNA12/GNA13
  GNA12/GNA13 -> ARHGEF1/ARHGEF12
  ARHGEF1/ARHGEF12 -> RHOA/103253660 [RHOA]
  RHOA/103253660 [RHOA] -> ROCK1/ROCK2; DIAPH1/DIAPH2
  RHOA/103253660 [RHOA] -| RAC1 group (RAC1, RAC2, RAC3, 103264336 [RAC1])
  RAC1 group -> IQGAP1/IQGAP3/103268749 [IQGAP2_3]; BAIAP2; PAK1 group (PAK1, PAK2, PAK3, PAK4, PAK5, PAK6)
  RAC1 group -| the complex of ABI2 + NCKAP1L/NCKAP1 + CYFIP1/CYFIP2
  PAK1 group phosphorylates ARHGEF6/ARHGEF7 and LIMK1/LIMK2
  PAK1 group -| MYLK4/MYLK3/MYLK2 (phosphorylation)
  ARHGEF6/ARHGEF7 -> GIT1; RAC1 group
  ARHGEF6/ARHGEF7 -| ARHGEF1/ARHGEF12
  GIT1 -| PXN
  MYLK4/MYLK3/MYLK2 phosphorylates MYL2 group (MYL2, MYL5, MYL7, MYL9, MYL10, MYL11, 103249472 [MYL9], 103255576 [MYL12], 103267542 [MYL12], 103277366 [MYL12], 103277367 [MYL12], 103275165 [MYL12])
  LIMK1/LIMK2 -| CFL2/CFL1 (phosphorylation)
  the complex of ABI2 + NCKAP1L/NCKAP1 + CYFIP1/CYFIP2 -| the complex of WASF1 + BRK1/103270825 [C3ORF10]
  the complex of WASF1 + BRK1/103270825 [C3ORF10] -> ACTR2 group (ACTR2, ACTR3, ACTR3B, ARPC1B, ARPC1A, ARPC2, ARPC3, ARPC4, ARPC5L, ARPC5)
  BAIAP2 -> WASF2
  WASF2 -> ACTR2 group
  ROCK1/ROCK2 -> MYL2 group
  ROCK1/ROCK2 phosphorylates SLC9A1, PIP5K1C group (PIP5K1C, PIP5K1A, PIP4K2C, PIP4K2A, PIP4K2B, PIKFYVE, 103257958 [PIP5K]) and LIMK1/LIMK2
  ROCK1/ROCK2 -| PPP1CA group (PPP1CA, PPP1CB, PPP1CC, PPP1R12A, PPP1R12C, 103252205 [PPP1C], 103275384 [PPP1R12B]) (phosphorylation)
  PIP5K1C group is linked to VCL and ACTN4/103252684 [ACTN1_4] via 1-Phosphatidyl-D-myo-inositol 4,5-bisphosphate/1-Phosphatidyl-1D-myo-inositol 3,4-bisphosphate
  SLC9A1 -> EZR/RDX/MSN
  PPP1CA group -| MYL2 group (dephosphorylation)
  DIAPH1/DIAPH2 -> PFN4 group (PFN4, PFN1, 103259657 [PFN], 103268048 [PFN])
  103269764 [CXCL12]/103277206 [CXCL12] -> CXCR4
  CXCR4 -> GNA12/GNA13
  EGF group (EGF, FGF1, FGF6, FGF16, FGF5, FGF7, FGF20, FGF17, FGF18, FGF3, FGF4, FGF10, FGF21, FGF23, PDGFA, PDGFB, PDGFD, PDGFC, 103253572 [FGF], 103262295 [FGF], 103254562 [FGF]) -> INSRR group (INSRR, EGFR, FGFR1, FGFR2, FGFR3, PDGFRA, PDGFRB)
  INSRR group -> SOS1/SOS2
  SOS1/SOS2 -> HRAS group (HRAS, KRAS, NRAS, RRAS, RRAS2, MRAS)
  HRAS group -> ARAF group (ARAF, BRAF, RAF1, MOS); PIK3CD group (PIK3CD, PIK3CA, PIK3CB, PIK3R1, PIK3R3); ARHGEF6
  ARAF group phosphorylates MAP2K1/103251709 [MAP2K2]
  MAP2K1/103251709 [MAP2K2] phosphorylates MAPK1/MAPK3
  MAPK1/MAPK3 -| ROCK1/ROCK2 (phosphorylation)
  ARHGEF6 -> RAC1 group
  FN1 -> ITGA1 group (ITGA1, ITGA2, ITGA2B, ITGA4, ITGA5, ITGA6, ITGA7, ITGA8, ITGA9, ITGA10, ITGA11, ITGAV, ITGAL, ITGAM, ITGAX, ITGAD, ITGAE, ITGB1, ITGB2, ITGB4, ITGB5, ITGB6, ITGB7, ITGB8, 103276493 [ITGA3], 103256188 [ITGA9], 103272700 [ITGB2])
  ITGA1 group -> SRC; the complex of CRKL/CRK + BCAR1 + PTK2
  SRC phosphorylates ARHGAP35
  ARHGAP35 -| RHOA/103253660 [RHOA]
  the complex of CRKL/CRK + BCAR1 + PTK2 -> DOCK1
  DOCK1 -> RAC1 group
  Acetylcholine -> BDKRB1 group (BDKRB1, BDKRB2, CHRM1, CHRM2, CHRM3, CHRM4, CHRM5)
  BDKRB1 group -> GNG12
  GNG12 -> FGD1/FGD3; PAK1 group
  FGD1/FGD3 -> CDC42
  CDC42 -> PAK1 group; IQGAP1/IQGAP3/103268749 [IQGAP2_3]; DIAPH3; WASL
  DIAPH3 -> BAIAP2
  BAIAP2 -> ENAH
  WASL -> ACTR2 group
  KNG1 -> BDKRB1 group
  C5 group (C5, C6, C7, C8A, C8B, C9) -> AKT1/AKT2/103254239 [AKT]
  VAV2/TIAM1/103267580 [VAV] is linked to PIK3CD group via Phosphatidylinositol-3,4,5-trisphosphate
  VAV2/TIAM1/103267580 [VAV] -> RAC1 group
  APC -> SPATA13
  SPATA13 -> RAC1 group
  ACTG1 group (ACTG1, 103258260 [ACTB_G1], 103252825 [ACTB_G1], 103263822 [ACTB_G1]) --- ACTR2 group
  ACTG1 group --- CFL2/CFL1; PFN4 group; 103264132 [TMSB4] group (103264132 [TMSB4], 103268519 [TMSB4], 103272116 [TMSB4], 103261809 [TMSB4], 103269809 [TMSB4])
  SSH2/SSH1/SSH3 dephosphorylates CFL2/CFL1
  MYH10 group (MYH10, MYH9, 103252352 [MYH9s], 103255041 [MYH9s]) --- ACTG1 group; MYL2 group
  VCL is linked to PIP5K1C group via 1-Phosphatidyl-D-myo-inositol 4,5-bisphosphate/1-Phosphatidyl-1D-myo-inositol 3,4-bisphosphate
  PIP5K1C group -| GSN/SCIN

Genes:
  LPAR1 (103272585): lysophosphatidic acid receptor 1 [K04289]
  LPAR2 (103250826): lysophosphatidic acid receptor 2 [K04291]
  LPAR4 (103267801): lysophosphatidic acid receptor 4 [K04275]
  103269764: C-X-C motif chemokine 12 [K10031]
  103277206: C-X-C motif chemokine 12 [K10031]
  CXCR4 (103273984): C-X-C chemokine receptor type 4 isoform X2 [K04189]
  F2 (103267776): prothrombin isoform X1 [K01313; EC 3.4.21.5]
  EGF (103267942): LOW QUALITY PROTEIN: pro-epidermal growth factor [K04357]
  FGF1 (103251528): fibroblast growth factor 1 isoform X1 [K18496]
  FGF6 (103250105): fibroblast growth factor 6 [K04358]
  FGF16 (103250493): fibroblast growth factor 16 [K04358]
  FGF5 (103271859): LOW QUALITY PROTEIN: fibroblast growth factor 5 [K04358]
  FGF7 (103272378): fibroblast growth factor 7 isoform X1 [K04358]
  103253572: fibroblast growth factor 20 [K04358]
  FGF20 (103263537): fibroblast growth factor 20 [K04358]
  103262295: fibroblast growth factor 9-like [K04358]
  103254562: fibroblast growth factor 20 [K04358]
  FGF17 (103273553): fibroblast growth factor 17 isoform X1 [K04358]
  FGF18 (103268138): fibroblast growth factor 18 [K04358]
  FGF3 (103265845): fibroblast growth factor 3 [K04358]
  FGF4 (103265847): fibroblast growth factor 4 [K04358]
  FGF10 (103267964): fibroblast growth factor 10 [K04358]
  FGF21 (103250473): fibroblast growth factor 21 [K22429]
  FGF23 (103250111): fibroblast growth factor 23 [K22428]
  PDGFA (103255351): platelet-derived growth factor subunit A [K04359]
  PDGFB (103250983): platelet-derived growth factor subunit B [K17386]
  PDGFD (103267441): platelet-derived growth factor D [K05450]
  PDGFC (103265612): platelet-derived growth factor C isoform X1 [K05450]
  INSRR (103251203): insulin receptor-related protein [K05086; EC 2.7.10.1]
  EGFR (103268107): epidermal growth factor receptor [K04361; EC 2.7.10.1]
  FGFR1 (103274944): fibroblast growth factor receptor 1 isoform X1 [K04362; EC 2.7.10.1]
  FGFR2 (103250719): fibroblast growth factor receptor 2 isoform X1 [K05093; EC 2.7.10.1]
  FGFR3 (103272218): fibroblast growth factor receptor 3 [K05094; EC 2.7.10.1]
  PDGFRA (103249185): platelet-derived growth factor receptor alpha [K04363; EC 2.7.10.1]
  PDGFRB (103263367): platelet-derived growth factor receptor beta [K05089; EC 2.7.10.1]
  FN1 (103256200): fibronectin isoform X1 [K05717]
  ITGA1 (103272898): integrin alpha-1 [K06480]
  ITGA2 (103272895): LOW QUALITY PROTEIN: integrin alpha-2 [K06481]
  ITGA2B (103272352): integrin alpha-IIb [K06476]
  103276493: integrin alpha-3-like [K06482]
  ITGA4 (103273427): integrin alpha-4 [K06483]
  ITGA5 (103256307): integrin alpha-5 [K06484]
  ITGA6 (103273336): integrin alpha-6 isoform X2 [K06485]
  ITGA7 (103255294): integrin alpha-7 [K06583]
  ITGA8 (103264529): integrin alpha-8 [K06584]
  103256188: integrin alpha 9 [K06585]
  ITGA9 (103263605): integrin alpha-9 [K06585]
  ITGA10 (103268448): integrin alpha-10 isoform X1 [K06586]
  ITGA11 (103252907): integrin alpha-11 [K06587]
  ITGAV (103268155): integrin alpha-V [K06487]
  ITGAL (103260120): integrin alpha-L [K05718]
  ITGAM (103264400): integrin alpha-M [K06461]
  ITGAX (103249796): integrin alpha-X [K06462]
  ITGAD (103249794): integrin alpha-D isoform X2 [K06594]
  ITGAE (103263070): integrin alpha-E [K06524]
  ITGB1 (103267282): integrin beta-1 isoform X2 [K05719]
  103272700: integrin beta-2-like [K06464]
  ITGB2 (103263899): integrin beta-2 [K06464]
  ITGB4 (103252761): integrin beta-4 [K06525]
  ITGB5 (103275476): integrin beta-5 [K06588]
  ITGB6 (103261773): integrin beta-6 isoform X1 [K06589]
  ITGB7 (103274618): integrin beta-7 [K06590]
  ITGB8 (103270895): integrin beta-8 [K06591]
  KNG1 (103258701): kininogen-1 isoform X1 [K03898]
  BDKRB1 (103254082): B1 bradykinin receptor [K03915]
  BDKRB2 (103254072): B2 bradykinin receptor [K03916]
  CHRM1 (103255622): muscarinic acetylcholine receptor M1 [K04129]
  CHRM2 (103257129): muscarinic acetylcholine receptor M2 [K04130]
  CHRM3 (103271325): muscarinic acetylcholine receptor M3 [K04131]
  CHRM4 (103252719): muscarinic acetylcholine receptor M4 [K04132]
  CHRM5 (103255547): muscarinic acetylcholine receptor M5 [K04133]
  C5 (103258021): complement C5 isoform X1 [K03994]
  C6 (103272410): complement component C6 [K03995]
  C7 (103254430): complement component C7 [K03996]
  C8A (103255085): complement component C8 alpha chain [K03997]
  C8B (103255086): complement component C8 beta chain isoform X1 [K03998]
  C9 (103269067): complement component C9 [K04000]
  GNA12 (103254023): guanine nucleotide-binding protein subunit alpha-12 [K04346]
  GNA13 (103260636): guanine nucleotide-binding protein subunit alpha-13 [K04639]
  GNG12 (110595573): guanine nucleotide-binding protein G(I)/G(S)/G(O) subunit gamma-12 [K04347]
  FGD1 (103275278): FYVE, RhoGEF and PH domain-containing protein 1 [K05720]
  FGD3 (103249504): FYVE, RhoGEF and PH domain-containing protein 3 [K05722]
  PTK2 (103249709): focal adhesion kinase 1 isoform X1 [K05725; EC 2.7.10.2]
  BCAR1 (103251606): breast cancer anti-estrogen resistance protein 1 [K05726]
  CRKL (103271341): crk-like protein [K04438]
  CRK (103275951): adapter molecule crk isoform X1 [K04438]
  DOCK1 (103254912): dedicator of cytokinesis protein 1 [K13708]
  SRC (103273857): proto-oncogene tyrosine-protein kinase Src [K05704; EC 2.7.10.2]
  SOS1 (103270607): son of sevenless homolog 1 isoform X1 [K03099]
  SOS2 (103276422): son of sevenless homolog 2 isoform X2 [K03099]
  HRAS (103250130): GTPase HRas isoform X1 [K02833]
  KRAS (103263630): GTPase KRas isoform X2 [K07827]
  NRAS (103259236): GTPase NRas [K07828]
  RRAS (103249780): ras-related protein R-Ras [K07829]
  RRAS2 (103270410): ras-related protein R-Ras2 [K07830]
  MRAS (103251734): ras-related protein M-Ras [K07831]
  ARHGEF6 (103272732): rho guanine nucleotide exchange factor 6 isoform X1 [K05729]
  PIK3CD (103251553): phosphatidylinositol 4,5-bisphosphate 3-kinase catalytic subunit delta isoform isoform X1 [K00922; EC 2.7.1.153]
  PIK3CA (103266233): phosphatidylinositol 4,5-bisphosphate 3-kinase catalytic subunit alpha isoform [K00922; EC 2.7.1.153]
  PIK3CB (103276054): phosphatidylinositol 4,5-bisphosphate 3-kinase catalytic subunit beta isoform isoform X2 [K00922; EC 2.7.1.153]
  PIK3R1 (103262537): phosphatidylinositol 3-kinase regulatory subunit alpha isoform X2 [K02649]
  PIK3R3 (103272136): phosphatidylinositol 3-kinase regulatory subunit gamma isoform X2 [K02649]
  VAV2 (103265889): guanine nucleotide exchange factor VAV2 [K05730]
  103267580: guanine nucleotide exchange factor VAV3-like [K05730]
  TIAM1 (103267759): T-lymphoma invasion and metastasis-inducing protein 1 [K05731]
  ARAF (103270865): serine/threonine-protein kinase A-Raf isoform X1 [K08845; EC 2.7.11.1]
  BRAF (103271179): serine/threonine-protein kinase B-raf [K04365; EC 2.7.11.1]
  RAF1 (103263745): RAF proto-oncogene serine/threonine-protein kinase isoform X3 [K04366; EC 2.7.11.1]
  MOS (103259048): proto-oncogene serine/threonine-protein kinase mos [K04367; EC 2.7.11.1]
  MAP2K1 (103277453): dual specificity mitogen-activated protein kinase kinase 1 [K04368; EC 2.7.12.2]
  103251709: dual specificity mitogen-activated protein kinase kinase 2 [K04369; EC 2.7.12.2]
  MAPK1 (103265435): mitogen-activated protein kinase 1 isoform X1 [K04371; EC 2.7.11.24]
  MAPK3 (103274188): mitogen-activated protein kinase 3 [K04371; EC 2.7.11.24]
  AKT1 (103257728): LOW QUALITY PROTEIN: RAC-alpha serine/threonine-protein kinase [K04456; EC 2.7.11.1]
  103254239: RAC-gamma serine/threonine-protein kinase [K04456; EC 2.7.11.1]
  AKT2 (103263958): RAC-beta serine/threonine-protein kinase [K04456; EC 2.7.11.1]
  ARHGEF1 (103273601): rho guanine nucleotide exchange factor 1 [K12330]
  ARHGEF12 (103261835): rho guanine nucleotide exchange factor 12 [K07532]
  ARHGAP35 (103266429): rho GTPase-activating protein 35 [K05732]
  RHOA (103250976): transforming protein RhoA isoform X1 [K04513]
  103253660: transforming protein RhoA-like [K04513]
  103264336: ras-related C3 botulinum toxin substrate 1 [K04392]
  RAC1 (103273938): ras-related C3 botulinum toxin substrate 1 [K04392]
  RAC2 (103258883): ras-related C3 botulinum toxin substrate 2 isoform X1 [K07860]
  RAC3 (103251325): ras-related C3 botulinum toxin substrate 3 [K07861]
  CDC42 (103265024): cell division control protein 42 homolog [K04393]
  PAK1 (103266815): serine/threonine-protein kinase PAK 1 isoform X1 [K04409; EC 2.7.11.1]
  PAK2 (103266599): serine/threonine-protein kinase PAK 2 [K04410; EC 2.7.11.1]
  PAK3 (103271975): serine/threonine-protein kinase PAK 3 isoform X3 [K05733; EC 2.7.11.1]
  PAK4 (103276952): serine/threonine-protein kinase PAK 4 [K05734; EC 2.7.11.1]
  PAK5 (103261220): serine/threonine-protein kinase PAK 5 isoform X1 [K05736; EC 2.7.11.1]
  PAK6 (103272333): serine/threonine-protein kinase PAK 6 [K05735; EC 2.7.11.1]
  ARHGEF7 (103253882): rho guanine nucleotide exchange factor 7 isoform X1 [K13710]
  GIT1 (103261766): ARF GTPase-activating protein GIT1 isoform X1 [K05737]
  ROCK1 (103272758): rho-associated protein kinase 1 isoform X1 [K04514; EC 2.7.11.39]
  ROCK2 (103267985): rho-associated protein kinase 2 isoform X1 [K17388; EC 2.7.11.39]
  MYLK4 (103256318): myosin light chain kinase family member 4 [K00907; EC 2.7.11.18]
  MYLK3 (103257292): myosin light chain kinase 3 [K00907; EC 2.7.11.18]
  MYLK2 (103258482): myosin light chain kinase 2, skeletal/cardiac muscle [K00907; EC 2.7.11.18]
  PPP1CA (103250671): serine/threonine-protein phosphatase PP1-alpha catalytic subunit [K06269; EC 3.1.3.16]
  103252205: serine/threonine-protein phosphatase PP1-beta [K06269; EC 3.1.3.16]
  PPP1CB (103251817): serine/threonine-protein phosphatase PP1-beta catalytic subunit [K06269; EC 3.1.3.16]
  PPP1CC (103262486): serine/threonine-protein phosphatase PP1-gamma catalytic subunit isoform X1 [K06269; EC 3.1.3.16]
  PPP1R12A (103258562): protein phosphatase 1 regulatory subunit 12A isoform X2 [K06270]
  103275384: protein phosphatase 1 regulatory subunit 12B [K12329]
  PPP1R12C (103267507): LOW QUALITY PROTEIN: protein phosphatase 1 regulatory subunit 12C [K17457]
  MYL2 (103258791): myosin regulatory light chain 2, ventricular/cardiac muscle isoform [K10351]
  MYL5 (103266402): myosin light chain 5 [K12753]
  MYL7 (103259590): myosin regulatory light chain 2, atrial isoform isoform X1 [K12754]
  103249472: myosin regulatory light polypeptide 9 isoform X1 [K12755]
  MYL9 (103274606): myosin regulatory light polypeptide 9 [K12755]
  MYL10 (103256881): myosin regulatory light chain 10 [K12756]
  103255576: myosin regulatory light chain 12B-like isoform X1 [K12757]
  103267542: LOW QUALITY PROTEIN: myosin regulatory light chain, striated muscle, 25 kDa isoform-like [K12757]
  103277366: myosin regulatory light polypeptide 9 isoform X2 [K12757]
  103277367: myosin regulatory light chain 12B [K12757]
  103275165: myosin regulatory light chain RLC-A-like [K12757]
  MYL11 (103270153): myosin regulatory light chain 2, skeletal muscle isoform [K12758]
  103252352: myosin-14 [K10352]
  103255041: myosin-11 [K10352]
  MYH10 (103263458): myosin-10 isoform X2 [K10352]
  MYH9 (103258614): myosin-9 isoform X1 [K10352]
  DIAPH1 (103269903): protein diaphanous homolog 1 [K05740]
  DIAPH2 (103276266): protein diaphanous homolog 2 [K05741]
  SLC9A1 (103262706): sodium/hydrogen exchanger 1 [K05742]
  PIP5K1C (103252404): phosphatidylinositol 4-phosphate 5-kinase type-1 gamma [K00889; EC 2.7.1.68]
  PIP5K1A (103274333): phosphatidylinositol 4-phosphate 5-kinase type-1 alpha isoform X1 [K00889; EC 2.7.1.68]
  103257958: phosphatidylinositol 4-phosphate 5-kinase type-1 beta-like [K00889; EC 2.7.1.68]
  PIP4K2C (103263164): phosphatidylinositol 5-phosphate 4-kinase type-2 gamma isoform X1 [K00920; EC 2.7.1.149]
  PIP4K2A (103265997): phosphatidylinositol 5-phosphate 4-kinase type-2 alpha [K00920; EC 2.7.1.149]
  PIP4K2B (103268840): phosphatidylinositol 5-phosphate 4-kinase type-2 beta [K00920; EC 2.7.1.149]
  PIKFYVE (103251667): 1-phosphatidylinositol 3-phosphate 5-kinase [K00921; EC 2.7.1.150]
  LIMK1 (103276202): LIM domain kinase 1 isoform X1 [K05743; EC 2.7.11.1]
  LIMK2 (103258527): LIM domain kinase 2 isoform X2 [K05744; EC 2.7.11.1]
  DIAPH3 (103261692): protein diaphanous homolog 3 isoform X1 [K05745]
  BAIAP2 (103251868): brain-specific angiogenesis inhibitor 1-associated protein 2 isoform X1 [K05627]
  ENAH (103261805): protein enabled homolog [K05746]
  WASL (103259407): neural Wiskott-Aldrich syndrome protein [K23612]
  WASF2 (103262698): wiskott-Aldrich syndrome protein family member 2 isoform X1 [K05748]
  CYFIP1 (103274640): cytoplasmic FMR1-interacting protein 1 isoform X1 [K05749]
  CYFIP2 (103257756): cytoplasmic FMR1-interacting protein 2 isoform X4 [K05749]
  NCKAP1L (103267671): nck-associated protein 1-like [K05750]
  NCKAP1 (103268875): nck-associated protein 1 [K05750]
  ABI2 (103276857): abl interactor 2 isoform X1 [K05751]
  BRK1 (103262038): protein BRICK1 isoform X4 [K05752]
  103270825: probable protein BRICK1 [K05752]
  WASF1 (103271561): wiskott-Aldrich syndrome protein family member 1 [K05753]
  ACTR2 (103265168): actin-related protein 2 isoform X1 [K17260]
  ACTR3 (103264563): actin-related protein 3 [K18584]
  ACTR3B (103271101): actin-related protein 3B isoform X1 [K18584]
  ARPC1B (103259481): actin-related protein 2/3 complex subunit 1B [K05757]
  ARPC1A (103259475): actin-related protein 2/3 complex subunit 1A [K05757]
  ARPC2 (103276281): actin-related protein 2/3 complex subunit 2 isoform X2 [K05758]
  ARPC3 (103273728): actin-related protein 2/3 complex subunit 3 isoform X1 [K05756]
  ARPC4 (103270580): LOW QUALITY PROTEIN: actin-related protein 2/3 complex subunit 4 [K05755]
  ARPC5L (103257872): actin-related protein 2/3 complex subunit 5-like protein [K05754]
  ARPC5 (103276971): actin-related protein 2/3 complex subunit 5 [K05754]
  ACTG1 (103250241): actin, cytoplasmic 2 [K05692]
  103258260: actin-like isoform X1 [K05692]
  103252825: actin, cytoplasmic 2 [K05692]
  103263822: actin, cytoplasmic 1-like isoform X1 [K05692]
  PFN4 (103262634): profilin-4 [K05759]
  103259657: profilin-2 [K05759]
  103268048: profilin-2 [K05759]
  PFN1 (103268363): profilin-1 isoform X1 [K05759]
  PXN (103271808): LOW QUALITY PROTEIN: paxillin [K05760]
  EZR (103250389): ezrin isoform X3 [K08007]
  RDX (103258876): radixin isoform X1 [K05762]
  MSN (103263607): moesin [K05763]
  103264132: thymosin beta-4 [K05764]
  103268519: thymosin beta-4 [K05764]
  103272116: thymosin beta-4 isoform X1 [K05764]
  103261809: thymosin beta-4 [K05764]
  103269809: thymosin beta-4 [K05764]
  CFL2 (103271183): cofilin-2 [K05765]
  CFL1 (103267124): cofilin-1 isoform X1 [K05765]
  SSH2 (103261762): protein phosphatase Slingshot homolog 2 [K05766; EC 3.1.3.16, 3.1.3.48]
  SSH1 (103271898): protein phosphatase Slingshot homolog 1 [K05766; EC 3.1.3.16, 3.1.3.48]
  SSH3 (103258731): protein phosphatase Slingshot homolog 3 [K05766; EC 3.1.3.16, 3.1.3.48]
  VCL (103271489): vinculin [K05700]
  IQGAP1 (103261946): ras GTPase-activating-like protein IQGAP1 [K16848]
  IQGAP3 (103252398): ras GTPase-activating-like protein IQGAP3 [K05767]
  103268749: ras GTPase-activating-like protein IQGAP2 isoform X1 [K05767]
  GSN (103251191): gelsolin isoform X1 [K05768]
  SCIN (103272204): adseverin [K05768]
  103252684: alpha-actinin-1 isoform X3 [K05699]
  ACTN4 (103276630): alpha-actinin-4 isoform X2 [K05699]
  APC (103263000): adenomatous polyposis coli protein isoform X2 [K02085]
  SPATA13 (103262399): LOW QUALITY PROTEIN: spermatogenesis-associated protein 13 [K05769]

Compounds on the reference map, across all species:
1-Acyl-sn-glycerol 3-phosphate; Acetylcholine; 1-Phosphatidyl-D-myo-inositol 4,5-bisphosphate; Phosphatidylinositol-3,4,5-trisphosphate; 1-Phosphatidyl-1D-myo-inositol 3,4-bisphosphate

Related pathways:
  MAPK signaling pathway; Focal adhesion; Adherens junction
